Gut microbiome atlas model msp_1048: Nicotinate and nicotinamide metabolism
Organism: unclassified Lachnoclostridium (metagenomic species pangenome msp_1048)
19 reactions.
The model file names no subsystems; reactions are grouped by the subsystem or pathway that their identifiers have in BiGG, VMH, KEGG or MetaCyc, so a group may be only a fragment of its pathway.

1. NAD+ phosphohydrolase, EC 3.6.1.22, 3.6.1.9
   H2O + NAD => AMP + Nicotinamide ribonucleotide  (cytosol)

2. ATP:nicotinamide-nucleotide adenylyltransferase, EC 2.7.7.1, 2.7.7.18
   ATP + Nicotinamide ribonucleotide <=> NAD + PPi  (cytosol)

3. Nicotinamide-D-ribonucleotide amidohydrolase, EC 3.5.1.42
   H2O + Nicotinamide ribonucleotide => NH3 + Nicotinate ribonucleotide  (cytosol)

4. Nicotinate D-ribonucleotide:pyrophosphate phosphoribosyltransferase, EC 2.4.2.11
   PPi + Nicotinate ribonucleotide <=> H+ + PRPP + Niacin  (cytosol)

5. Nicotinate D-ribonucleoside:orthophosphate ribosyltransferase, EC 2.4.2.1
   Phosphate + Nicotinate D-ribonucleoside <=> Niacin + Ribose 1-phosphate  (cytosol)

6. N-Ribosylnicotinamide:orthophosphate ribosyltransferase, EC 2.4.2.1
   Phosphate + N-Ribosylnicotinamide <=> Nicotinamide + Ribose 1-phosphate  (cytosol)

7. Nicotinamide amidohydrolase, EC 3.5.1.19
   H2O + Nicotinamide => NH3 + Niacin  (cytosol)

8. ATP:nicotinamide-nucleotide adenylyltransferase, EC 2.7.7.1, 2.7.7.18
   ATP + Nicotinate ribonucleotide <=> PPi + Deamido-NAD  (cytosol)

9. Deamino-NAD+:ammonia ligase (AMP-forming), EC 6.3.1.5
   ATP + NH3 + Deamido-NAD => NAD + PPi + AMP  (cytosol)

10. Deamido-NAD+:L-glutamine amido-ligase (AMP-forming), EC 6.3.5.1
   H2O + ATP + L-Glutamine + Deamido-NAD => NAD + PPi + AMP + L-Glutamate  (cytosol)

11. Deamino-NAD+ nucleotidohydrolase, EC 3.6.1.9, 3.6.1.22
   H2O + Deamido-NAD => AMP + Nicotinate ribonucleotide  (cytosol)

12. Nicotinate D-ribonucleotide phosphohydrolase, EC 3.1.3.5
   H2O + Nicotinate ribonucleotide => Phosphate + H+ + Nicotinate D-ribonucleoside  (cytosol)

13. Nicotinamide ribonucleotide phosphohydrolase, EC 3.1.3.5
   H2O + Nicotinamide ribonucleotide => Phosphate + H+ + N-Ribosylnicotinamide  (cytosol)

14. N-Ribosylnicotinamide ribohydrolase, EC 3.2.2.1
   H2O + N-Ribosylnicotinamide => H+ + D-Ribose + Nicotinamide  (cytosol)

15. ATP:NAD+ 2'-phosphotransferase, EC 2.7.1.23
   ATP + NAD => NADP + ADP  (cytosol)

16. nicotinate:NADP+ 6-oxidoreductase (hydroxylating), EC 1.17.1.5
   NADPH + H+ + 6-Hydroxynicotinate => H2O + NADP + Niacin  (cytosol)

17. 2,3-Dimethylmalate hydro-lyase, EC 4.2.1.85
   2,3-Dimethylmalate <=> H2O + Dimethylmaleic acid  (cytosol)

18. Methylitaconate delta2-delta3-isomerase, EC 5.3.3.6
   Methylitaconate <=> Dimethylmaleic acid  (cytosol)

19. Pyrazinamidase, EC 3.5.1.-
   H2O + Maleamate => NH3 + Maleate  (cytosol)